Photosystem I in Variovorax paradoxus B4

Genome GCF_000463015.1 (Betaproteobacteria); 1 of 17 orthologous groups present.

- Ycf37, Photosystem I assembly protein Ycf37, contains TPR repeats (COG5714): VAPA_RS22755 (WP_047785825.1, 395 aa)
Not found in this genome: PsaA (COG5701), PsaB (COG5702), PsaC (COG5703), PsaD (COG5704), PsaE (COG5705), PsaF (COG5706), PsaI (COG5707), PsaJ (COG5708), PsaK (COG5709), PsaL (COG5710), PsaM (COG5711), Ycf4 (COG5712), Ycf3 (COG5713), Ycf33 (COG5715), LHCA5 (COG5743), PsaX (COG5745)
